A KEGG organism pathway
Organism: Fulvivirga maritima (Prokaryotes > Bacteria > Bacteroidota > Fulvivirga)
Projected from a reference pathway through KEGG orthologs, so not all of it need apply to this organism.

Reaction sequence 1:
Step 1: D-Glucose 1-phosphate => dTDP-glucose. dTTP + D-Glucose 1-phosphate <=> Diphosphate + dTDP-glucose (R02328, EC 2.7.7.24). Catalysed by glucose-1-phosphate thymidylyltransferase: LVD15_04750, rfbA (LVD15_05900).
Step 2: dTDP-glucose => dTDP-4-oxo-6-deoxy-D-glucose. dTDP-glucose <=> dTDP-4-oxo-6-deoxy-D-glucose + H2O (R06513, EC 4.2.1.46). Catalysed by dTDP-glucose 4,6-dehydratase: rfbB (LVD15_05895), LVD15_06810.
Step 3: dTDP-4-oxo-6-deoxy-D-glucose <=> dTDP-4-dehydro-beta-L-rhamnose (R06514, EC 5.1.3.13). Catalysed by dTDP-4-dehydrorhamnose 3,5-epimerase: rfbC (LVD15_02410).
Step 4: dTDP-4-dehydro-beta-L-rhamnose => dTDP-L-rhamnose. dTDP-L-rhamnose + NADP+ <=> dTDP-4-dehydro-beta-L-rhamnose + NADPH + H+ (R02777, EC 1.1.1.133). Catalysed by dTDP-4-dehydrorhamnose reductase: LVD15_10955.

Compounds on the reference map, across all species:
D-Glucose 1-phosphate; dTDP-4-dehydro-beta-L-rhamnose; dTDP-glucose; dTDP-6-deoxy-beta-L-talose; dTDP-L-rhamnose; dTDP-4-amino-4,6-dideoxy-D-glucose; dTDP-D-glucuronate; dTDP-3,4-dioxo-2,6-dideoxy-D-glucose; dTDP-D-fucose; dTDP-4-dimethylamino-4,6-dideoxy-5-C-methyl-D-allose; dTDP-4-oxo-5-C-methyl-L-rhamnose; dTDP-4-amino-4,6-dideoxy-5-C-methyl-D-allose; dTDP-4-oxo-6-deoxy-D-glucose; dTDP-3-oxo-6-deoxy-D-glucose; dTDP-3-oxo-4,6-dideoxy-D-glucose; dTDP-3-amino-3,4,6-trideoxy-D-glucose; dTDP-D-desosamine; dTDP-6-deoxy-D-allose; dTDP-3-methyl-4-oxo-2,6-dideoxy-L-allose; dTDP-L-mycarose; Maltol; dTDP-L-megosamine; dTDP-L-olivose; dTDP-L-oleandrose; dTDP-4-oxo-2,6-dideoxy-D-glucose; dTDP-3-amino-3,6-dideoxy-D-glucose; dTDP-4-oxo-6-deoxy-D-allose; dTDP-4-oxo-2,6-dideoxy-L-mannose; dTDP-4-oxo-2,6-dideoxy-D-allose; dTDP-D-mycaminose; dTDP-3-amino-2,3,6-trideoxy-4-keto-D-glucose; dTDP-5-dimethyl-L-lyxose; dTDP-3-oxo-2,6-dideoxy-D-glucose; dTDP-2,6-dideoxy-D-kanosamine; dTDP-D-angolosamine; dTDP-4-oxo-2,3,6-trideoxy-D-glucose; dTDP-4-amino-2,3,4,6-tetradeoxy-D-glucose; dTDP-D-forosamine; dTDP-3-methyl-4-oxo-2,6-dideoxy-D-glucose; dTDP-3-amino-3,6-dideoxy-alpha-D-galactopyranose; dTDP-3-dimethylamino-3,6-dideoxy-alpha-D-galactopyranose; dTDP-3-dehydro-6-deoxy-alpha-D-galactopyranose; dTDP-3-acetamido-3,6-dideoxy-alpha-D-galactopyranose; dTDP-alpha-D-fucofuranose; dTDP-3-O-methyl-4-oxo-2,6-dideoxy-L-mannose; dTDP-3-N,N-dimethylamino-2,3,6-trideoxy-4-keto-D-glucose; dTDP-3-N,N-dimethylamino-4-oxo-2,3,6-trideoxy-L-allose; dTDP-4-hydroxyamino-4,6-dideoxy-alpha-D-glucose; dTDP-4-deoxy-4-thio-alpha-D-digitoxose; dTDP-3-O-methyl-beta-L-rhamnose; dTDP-4-oxo-alpha-D-xylose; dTDP-4-oxo-2-deoxy-alpha-D-pentos-2-ene; dTDP-4-oxo-2-deoxy-beta-L-xylose; dTDP-4-amino-2,4-dideoxy-beta-L-xylose; dTDP-4-methylamino-2,4-dideoxy-beta-L-xylose; dTDP-4-ethylamino-3-O-methyl-2,4-dideoxy-L-threo-pentopyranose; dTDP-3-methyl-4-oxo-alpha-D-ribopyranose; dTDP-madurosamine

The pathway described above: Polyketide sugar unit biosynthesis - Fulvivirga maritima
KEGG pathway fmm00523
Class: Metabolism > Metabolism of terpenoids and polyketides

Modules complete in this genome:
- dTDP-L-Rha biosynthesis, Glc-1P => dTDP-L-Rha (M00793)

Related pathways:
- Novobiocin biosynthesis; Amino sugar and nucleotide sugar metabolism; Streptomycin biosynthesis
